Organism: Oryza barthii

Inferred computationally, by protein orthology, from the curated rice pathway; names of forms and residue numbers follow that pathway's proteins.

Steps, following the curated links (steps without a link are placed after those that make their inputs):

(1) Conversion of spermine to spermidine
Equation: SPN + O2 + H2O => SPM + H2O2 + 3-aminopropionaldehyde
Takes place in: cytosol
Catalysed by: OBART09G07800 [plasma membrane], spermine oxidase activity (EC 1.5.3.16)
Where:
  SPN = spermine(4+)
  SPM = spermidine(3+)
  3-aminopropionaldehyde = 3-aminopropanal

(2) Conversion of spermidine to 1,3-diaminopropane
Equation: H2O + hydrogen acceptor + SPM => hydrogen donor + 4-aminobutanal + 1,3-diaminopropane
Takes place in: cytosol
Catalysed by: OBART09G07780 [plasma membrane], obsolete spermidine oxidase (propane-1,3-diamine-forming) activity (EC 1.5.3.14)
Where:
  1,3-diaminopropane = trimethylenediamine
Followed by: step 3

(3) Conversion of 1,3-diaminopropane to 3-aminopropionaldehyde
Equation: 1,3-diaminopropane + H2O + O2 => 3-aminopropionaldehyde + NH3 + H2O2
Takes place in: cytosol
Catalysed by: Amine oxidase, primary methylamine oxidase activity (EC 1.4.3.21)
Where:
  Amine oxidase = any of OBART07G19400, OBART06G13520, OBART04G01490, OBART02G22520
Followed by: step 4

(4) Conversion of 3-aminopropionaldehyde to beta-alanine
Equation: 3-aminopropionaldehyde + NAD(P)+ + H2O => b-Ala + NAD(P)H
Takes place in: cytosol
Catalysed by: Aldehyde dehydrogenase, aldehyde dehydrogenase (NAD+) activity (EC 1.2.1.3)
Where:
  NAD(P)+ = any of NAD+, NADP+
  b-Ala = beta-alanine zwitterion
  NAD(P)H = any of NADH, NADPH
  Aldehyde dehydrogenase = any of OBART09G11730, OBART04G20260

Participating genes (8): OBART02G22520, OBART04G01490, OBART04G20260, OBART06G13520, OBART07G19400, OBART09G07780, OBART09G07800, OBART09G11730

Pathway: Beta-alanine biosynthesis I
Plant Reactome R-OBA-1119567; GO: beta-alanine biosynthetic process (GO:0019483)

Parent pathway: Amino acid biosynthesis